# AALP_AA1G005900 targets

Organism: Arabis alpina
Source: PlantRegMap
Method: promoter motif matches that lie in conserved elements or pass the FunTFBS conservation filter

Targets with a functional binding site (FunTFBS) (28):
AALP_AA1G069100, AALP_AA1G113000, AALP_AA1G155600, AALP_AA1G271100, AALP_AA2G133200, AALP_AA2G155700, AALP_AA3G061700, AALP_AA3G115800, AALP_AA3G115900, AALP_AA3G138200, AALP_AA3G172800, AALP_AA3G243300, AALP_AA4G020600, AALP_AA4G051600, AALP_AA4G066400, AALP_AA4G066500, AALP_AA4G134500, AALP_AA5G084600, AALP_AA6G080700, AALP_AA6G334300, AALP_AA7G019500, AALP_AA7G092200, AALP_AA7G096300, AALP_AA7G107000, AALP_AA7G180800,
AALP_AA7G270200, AALP_AA8G035700, AALP_AA8G118900

Targets with a motif in a conserved element (131):
AALP_AA1G018400, AALP_AA1G034900, AALP_AA1G036400, AALP_AA1G047600, AALP_AA1G082700, AALP_AA1G085800, AALP_AA1G086200, AALP_AA1G091600, AALP_AA1G117600, AALP_AA1G117700, AALP_AA1G180000, AALP_AA1G230300, AALP_AA1G236800, AALP_AA1G256000, AALP_AA1G256400, AALP_AA1G263300, AALP_AA2G004200, AALP_AA2G121100, AALP_AA2G121800, AALP_AA2G133700, AALP_AA2G141000, AALP_AA2G167200, AALP_AA2G186700, AALP_AA2G189700, AALP_AA2G212000,
AALP_AA2G235500, AALP_AA2G247300, AALP_AA3G007500, AALP_AA3G024900, AALP_AA3G030400, AALP_AA3G047500, AALP_AA3G060700, AALP_AA3G089900, AALP_AA3G090600, AALP_AA3G111600, AALP_AA3G114000, AALP_AA3G137200, AALP_AA3G154700, AALP_AA3G162600, AALP_AA3G171000, AALP_AA3G212900, AALP_AA3G281400, AALP_AA3G287100, AALP_AA3G306500, AALP_AA3G341800, AALP_AA3G342000, AALP_AA3G370100, AALP_AA4G004900, AALP_AA4G035500, AALP_AA4G035600,
AALP_AA4G058900, AALP_AA4G060100, AALP_AA4G112800, AALP_AA4G163700, AALP_AA4G180000, AALP_AA4G188100, AALP_AA4G200000, AALP_AA4G218300, AALP_AA5G015800, AALP_AA5G051900, AALP_AA5G072500, AALP_AA5G080900, AALP_AA5G083200, AALP_AA5G145400, AALP_AA5G168700, AALP_AA5G171200, AALP_AA5G187100, AALP_AA5G198800, AALP_AA5G198900, AALP_AA5G259800, AALP_AA5G260500, AALP_AA5G265300, AALP_AA5G272700, AALP_AA5G280000, AALP_AA6G002400,
AALP_AA6G010300, AALP_AA6G036100, AALP_AA6G040400, AALP_AA6G047900, AALP_AA6G073500, AALP_AA6G078600, AALP_AA6G083700, AALP_AA6G127900, AALP_AA6G140100, AALP_AA6G148700, AALP_AA6G163100, AALP_AA6G182000, AALP_AA6G349800, AALP_AA7G056700, AALP_AA7G064000, AALP_AA7G121900, AALP_AA7G131400, AALP_AA7G132700, AALP_AA7G161700, AALP_AA7G171900, AALP_AA7G201200, AALP_AA7G237200, AALP_AA7G237300, AALP_AA7G253900, AALP_AA8G002800,
AALP_AA8G018500, AALP_AA8G027600, AALP_AA8G043200, AALP_AA8G081100, AALP_AA8G091600, AALP_AA8G092300, AALP_AA8G093400, AALP_AA8G101900, AALP_AA8G102000, AALP_AA8G116200, AALP_AA8G145900, AALP_AA8G151500, AALP_AA8G154200, AALP_AA8G161300, AALP_AA8G165600, AALP_AA8G180500, AALP_AA8G190000, AALP_AA8G229700, AALP_AA8G291600, AALP_AA8G299000, AALP_AA8G347400, AALP_AA8G394400, AALP_AA8G405600, AALP_AA8G406600, AALP_AA8G448200,
AALP_AA8G451000, AALP_AA8G471600, AALP_AAs59055U000200, AALP_AAs59400U000500, AALP_AAs66918U000700, SPL4
